Pathway: Purine metabolism - Gloeomargarita lithophora
KEGG pathway glt00230
Organism: Gloeomargarita lithophora (Prokaryotes > Bacteria > Cyanobacteriota > Gloeomargarita)
The steps and any description are KEGG's general ones. This genome's genes are matched to them by orthology.
Class: Metabolism > Nucleotide metabolism

De novo purine biosynthesis, PRPP + glutamine => IMP (module M00048, complete in this genome):
(1) 5-Phospho-alpha-D-ribose 1-diphosphate + L-Glutamine => 5-Phosphoribosylamine. 5-Phosphoribosylamine + Diphosphate + L-Glutamate <=> L-Glutamine + 5-Phospho-alpha-D-ribose 1-diphosphate + H2O (R01072, EC 2.4.2.14). Catalysed by amidophosphoribosyltransferase: purF (GlitD10_1921).
(2) 5-Phosphoribosylamine => 5'-Phosphoribosylglycinamide. ATP + 5-Phosphoribosylamine + Glycine <=> ADP + Orthophosphate + 5'-Phosphoribosylglycinamide (R04144, EC 6.3.4.13). Catalysed by phosphoribosylamine---glycine ligase: purD (GlitD10_2897).
(3) 5'-Phosphoribosylglycinamide => 5'-Phosphoribosyl-N-formylglycinamide. 10-Formyltetrahydrofolate + 5'-Phosphoribosylglycinamide <=> Tetrahydrofolate + 5'-Phosphoribosyl-N-formylglycinamide (R04325, EC 2.1.2.2). Catalysed by phosphoribosylglycinamide formyltransferase 1: purN (GlitD10_0022).
(4) 5'-Phosphoribosyl-N-formylglycinamide => 2-(Formamido)-N1-(5'-phosphoribosyl)acetamidine. ATP + 5'-Phosphoribosyl-N-formylglycinamide + L-Glutamine + H2O <=> ADP + Orthophosphate + 2-(Formamido)-N1-(5'-phosphoribosyl)acetamidine + L-Glutamate (R04463, EC 6.3.5.3). Catalysed by phosphoribosylformylglycinamidine synthase subunit PurS: purL-2 (GlitD10_0740); phosphoribosylformylglycinamidine synthase subunit PurQ / glutaminase: purL-1 (GlitD10_0739); phosphoribosylformylglycinamidine synthase subunit PurL: purL-3 (GlitD10_1476).
(5) 2-(Formamido)-N1-(5'-phosphoribosyl)acetamidine => Aminoimidazole ribotide. ATP + 2-(Formamido)-N1-(5'-phosphoribosyl)acetamidine <=> ADP + Orthophosphate + Aminoimidazole ribotide (R04208, EC 6.3.3.1). Catalysed by phosphoribosylformylglycinamidine cyclo-ligase: purM (GlitD10_0904).
(6) Aminoimidazole ribotide => 5-Carboxyamino-1-(5-phospho-D-ribosyl)imidazole. ATP + Aminoimidazole ribotide + HCO3- <=> ADP + Orthophosphate + 5-Carboxyamino-1-(5-phospho-D-ribosyl)imidazole (R07404, EC 6.3.4.18). Catalysed by 5-(carboxyamino)imidazole ribonucleotide synthase: purK-1 (GlitD10_0134).
(7) 5-Carboxyamino-1-(5-phospho-D-ribosyl)imidazole <=> 1-(5-Phospho-D-ribosyl)-5-amino-4-imidazolecarboxylate (R07405, EC 5.4.99.18). Catalysed by 5-(carboxyamino)imidazole ribonucleotide mutase: purE (GlitD10_1482).
(8) 1-(5-Phospho-D-ribosyl)-5-amino-4-imidazolecarboxylate <=> 1-(5'-Phosphoribosyl)-5-amino-4-(N-succinocarboxamide)-imidazole. ATP + 1-(5-Phospho-D-ribosyl)-5-amino-4-imidazolecarboxylate + L-Aspartate <=> ADP + Orthophosphate + 1-(5'-Phosphoribosyl)-5-amino-4-(N-succinocarboxamide)-imidazole (R04591, EC 6.3.2.6). Catalysed by phosphoribosylaminoimidazole-succinocarboxamide synthase: purC (GlitD10_1474).
(9) 1-(5'-Phosphoribosyl)-5-amino-4-(N-succinocarboxamide)-imidazole <=> 1-(5'-Phosphoribosyl)-5-amino-4-imidazolecarboxamide. 1-(5'-Phosphoribosyl)-5-amino-4-(N-succinocarboxamide)-imidazole <=> Fumarate + 1-(5'-Phosphoribosyl)-5-amino-4-imidazolecarboxamide (R04559, EC 4.3.2.2). Catalysed by adenylosuccinate lyase: purB (GlitD10_1247).
(10) 1-(5'-Phosphoribosyl)-5-amino-4-imidazolecarboxamide => 1-(5'-Phosphoribosyl)-5-formamido-4-imidazolecarboxamide. 10-Formyltetrahydrofolate + 1-(5'-Phosphoribosyl)-5-amino-4-imidazolecarboxamide <=> Tetrahydrofolate + 1-(5'-Phosphoribosyl)-5-formamido-4-imidazolecarboxamide (R04560, EC 2.1.2.3). Catalysed by phosphoribosylaminoimidazolecarboxamide formyltransferase / IMP cyclohydrolase: purH (GlitD10_1265).
(11) 1-(5'-Phosphoribosyl)-5-formamido-4-imidazolecarboxamide <=> IMP. IMP + H2O <=> 1-(5'-Phosphoribosyl)-5-formamido-4-imidazolecarboxamide (R01127, EC 3.5.4.10). Catalysed by phosphoribosylaminoimidazolecarboxamide formyltransferase / IMP cyclohydrolase: purH.

Guanine ribonucleotide biosynthesis, IMP => GDP,GTP (module M00050, complete in this genome):
(1) IMP => Xanthosine 5'-phosphate. IMP + NAD+ + H2O <=> Xanthosine 5'-phosphate + NADH + H+ (R01130, EC 1.1.1.205). Catalysed by IMP dehydrogenase: guaB-2 (GlitD10_0146).
(2) Xanthosine 5'-phosphate => GMP. ATP + Xanthosine 5'-phosphate + Ammonia <=> AMP + Diphosphate + GMP (R01230, EC 6.3.5.2). Catalysed by GMP synthase (glutamine-hydrolysing): guaA (GlitD10_2407). Alternatively: ATP + Xanthosine 5'-phosphate + L-Glutamine + H2O <=> AMP + Diphosphate + GMP + L-Glutamate (R01231, EC 6.3.5.2). Catalysed by GMP synthase (glutamine-hydrolysing): guaA.
(3) GMP <=> GDP. ATP + GMP <=> ADP + GDP (R00332, EC 2.7.4.8). Catalysed by guanylate kinase: gmk (GlitD10_1576).
(4) GDP <=> GTP. ATP + GDP <=> ADP + GTP (R00330, EC 2.7.4.6). Catalysed by nucleoside-diphosphate kinase: ndk (GlitD10_2575).

Adenine ribonucleotide biosynthesis, IMP => ADP,ATP (module M00049, complete in this genome):
(1) IMP => N6-(1,2-Dicarboxyethyl)-AMP. GTP + IMP + L-Aspartate <=> GDP + Orthophosphate + N6-(1,2-Dicarboxyethyl)-AMP (R01135, EC 6.3.4.4). Catalysed by adenylosuccinate synthase: purA (GlitD10_2651).
(2) N6-(1,2-Dicarboxyethyl)-AMP => AMP. N6-(1,2-Dicarboxyethyl)-AMP <=> Fumarate + AMP (R01083, EC 4.3.2.2). Catalysed by adenylosuccinate lyase: purB.
(3) AMP <=> ADP. ATP + AMP <=> 2 ADP (R00127, EC 2.7.4.3). Catalysed by adenylate kinase: adk (GlitD10_2087).
(4) ADP <=> ATP. ATP + NDP <=> ADP + Nucleoside triphosphate (R00331, EC 2.7.4.6). Catalysed by nucleoside-diphosphate kinase: ndk.

Adenine ribonucleotide degradation, AMP => Urate (module M00958, partly present):
(1) AMP => IMP. Reaction R00181. No gene is listed for this step.
(2) IMP => Inosine. IMP + H2O <=> Inosine + Orthophosphate (R01126, EC 3.1.3.5). Catalysed by 5'-nucleotidase: GlitD10_0051, GlitD10_2591; 5'/3'-nucleotidase: surE-1 (GlitD10_0243), surE-2 (GlitD10_2207).
(3) From the substrate of step 1: AMP => Adenosine. AMP + H2O <=> Adenosine + Orthophosphate (R00183, EC 3.1.3.5). Catalysed by 5'-nucleotidase: GlitD10_0051, GlitD10_2591; 5'/3'-nucleotidase: surE-1, surE-2.
(4) Adenosine => Inosine. Adenosine + H2O <=> Inosine + Ammonia (R01560, EC 3.5.4.4). Catalysed by purine-nucleoside/S-methyl-5'-thioadenosine phosphorylase / adenosine deaminase: GlitD10_0151.
(5) Inosine <=> Hypoxanthine. Inosine + Orthophosphate <=> Hypoxanthine + alpha-D-Ribose 1-phosphate (R01863, EC 2.4.2.1). Catalysed by purine-nucleoside/S-methyl-5'-thioadenosine phosphorylase / adenosine deaminase: GlitD10_0151.
(6) Hypoxanthine => Xanthine. Reaction R01768 or R01769. No gene is listed for this step.
(7) Xanthine => Urate. Reaction R02103 or R02107. No gene is listed for this step.

Guanine ribonucleotide degradation, GMP => Urate (module M00959, partly present):
(1) GMP => Guanosine. GMP + H2O <=> Guanosine + Orthophosphate (R01227, EC 3.1.3.5). Catalysed by 5'-nucleotidase: GlitD10_0051, GlitD10_2591; 5'/3'-nucleotidase: surE-1, surE-2.
(2) Guanosine <=> Guanine. Guanosine + Orthophosphate <=> Guanine + alpha-D-Ribose 1-phosphate (R02147, EC 2.4.2.1). Catalysed by purine-nucleoside/S-methyl-5'-thioadenosine phosphorylase / adenosine deaminase: GlitD10_0151.
(3) Guanine => Xanthine. Reaction R01676. No gene is listed for this step.
(4) Xanthine => Urate. Reaction R02103 or R02107. No gene is listed for this step.

Further reactions:
- D-Ribose 5-phosphate => 5-Phospho-alpha-D-ribose 1-diphosphate. ATP + D-Ribose 5-phosphate <=> AMP + 5-Phospho-alpha-D-ribose 1-diphosphate (R01049, EC 2.7.6.1). Catalysed by ribose-phosphate pyrophosphokinase: prsA (GlitD10_1681).
- 1-(5'-Phosphoribosyl)-5-amino-4-imidazolecarboxamide <=> 5-Amino-4-imidazolecarboxyamide. 1-(5'-Phosphoribosyl)-5-amino-4-imidazolecarboxamide + Diphosphate <=> 5-Amino-4-imidazolecarboxyamide + 5-Phospho-alpha-D-ribose 1-diphosphate (R04378, EC 2.4.2.7). Catalysed by adenine phosphoribosyltransferase: apt (GlitD10_1073).
- dAMP <=> dADP. ATP + dAMP <=> ADP + dADP (R01547, EC 2.7.4.3). Catalysed by adenylate kinase: adk.
- dADP <=> dATP. ATP + dADP <=> ADP + dATP (R01137, EC 2.7.4.6). Catalysed by nucleoside-diphosphate kinase: ndk.
- dAMP <=> Deoxyadenosine. dAMP + H2O <=> Deoxyadenosine + Orthophosphate (R02088, EC 3.1.3.5). Catalysed by 5'-nucleotidase: GlitD10_0051, GlitD10_2591; 5'/3'-nucleotidase: surE-1, surE-2.
- AMP <=> Adenine. AMP + Diphosphate <=> Adenine + 5-Phospho-alpha-D-ribose 1-diphosphate (R00190, EC 2.4.2.7). Catalysed by adenine phosphoribosyltransferase: apt.
- Adenosine <=> Adenine. Adenosine + Orthophosphate <=> Adenine + alpha-D-Ribose 1-phosphate (R01561, EC 2.4.2.1). Catalysed by purine-nucleoside/S-methyl-5'-thioadenosine phosphorylase / adenosine deaminase: GlitD10_0151.
- Xanthosine 5'-phosphate => Xanthosine. Xanthosine 5'-phosphate + H2O <=> Xanthosine + Orthophosphate (R02719, EC 3.1.3.5). Catalysed by 5'-nucleotidase: GlitD10_0051, GlitD10_2591; 5'/3'-nucleotidase: surE-1, surE-2.
- ATP => 3',5'-Cyclic AMP. ATP <=> 3',5'-Cyclic AMP + Diphosphate (R00089, EC 4.6.1.1). Catalysed by adenylate cyclase: GlitD10_0334, GlitD10_0442, GlitD10_0800, GlitD10_0991, GlitD10_2637.
- 3',5'-Cyclic AMP => AMP. 3',5'-Cyclic AMP + H2O <=> AMP (R00191, EC 3.1.4.53). Catalysed by 3',5'-cyclic-AMP phosphodiesterase: icc (GlitD10_2037).
- ATP => dATP. dATP + Thioredoxin disulfide + H2O <=> ATP + Thioredoxin (R02014, EC 1.17.4.2). Catalysed by ribonucleotide reductase, class II: GlitD10_1791.
- dGDP <=> dGTP. ATP + dGDP <=> ADP + dGTP (R01857, EC 2.7.4.6). Catalysed by nucleoside-diphosphate kinase: ndk.
- dGTP => dGMP. dGTP + H2O <=> dGMP + Diphosphate (R01855, EC 3.6.1.-). Catalysed by XTP/dITP diphosphohydrolase: rdgB-2 (GlitD10_2849).
- dGMP <=> Deoxyguanosine. dGMP + H2O <=> Deoxyguanosine + Orthophosphate (R01968, EC 3.1.3.5). Catalysed by 5'-nucleotidase: GlitD10_0051, GlitD10_2591; 5'/3'-nucleotidase: surE-1, surE-2.
- dGMP <=> dGDP. ATP + dGMP <=> ADP + dGDP (R02090, EC 2.7.4.8). Catalysed by guanylate kinase: gmk.
- N6-Succino-2-amino-2'-deoxyadenylate => dZMP. N6-Succino-2-amino-2'-deoxyadenylate <=> dZMP + Fumarate (R12851, EC 4.3.2.2). Catalysed by adenylosuccinate lyase: purB.
- dZMP => dZDP. dZMP + ATP <=> dZDP + ADP (R12852, EC 2.7.4.8). Catalysed by guanylate kinase: gmk.
- dZDP => dZTP. dZDP + ATP <=> dZTP + ADP (R12853, EC 2.7.4.6). Catalysed by nucleoside-diphosphate kinase: ndk.
- GTP => Guanosine 3'-diphosphate 5'-triphosphate. ATP + GTP <=> AMP + Guanosine 3'-diphosphate 5'-triphosphate (R00429, EC 2.7.6.5). Catalysed by GTP diphosphokinase / guanosine-3',5'-bis(diphosphate) 3'-diphosphatase: relA (GlitD10_1046).
- Guanosine 3'-diphosphate 5'-triphosphate <=> Guanosine 3',5'-bis(diphosphate). Guanosine 3'-diphosphate 5'-triphosphate + H2O <=> Guanosine 3',5'-bis(diphosphate) + Orthophosphate (R03409, EC 3.6.1.11, 3.6.1.40). Catalysed by exopolyphosphatase / guanosine-5'-triphosphate,3'-diphosphate pyrophosphatase: ppx-gppA (GlitD10_2444).
- Guanosine 3',5'-bis(diphosphate) <=> GDP. Guanosine 3',5'-bis(diphosphate) + H2O <=> GDP + Diphosphate (R00336, EC 3.1.7.2). Catalysed by GTP diphosphokinase / guanosine-3',5'-bis(diphosphate) 3'-diphosphatase: relA.
- GTP => 3',5'-Cyclic GMP. GTP <=> 3',5'-Cyclic GMP + Diphosphate (R00434, EC 4.6.1.1). Catalysed by adenylate cyclase: GlitD10_0334, GlitD10_0442, GlitD10_0800, GlitD10_0991, GlitD10_2637.
- GTP => dGTP. dGTP + Thioredoxin disulfide + H2O <=> GTP + Thioredoxin (R02020, EC 1.17.4.2). Catalysed by ribonucleotide reductase, class II: GlitD10_1791.
- IDP <=> ITP. ATP + IDP <=> ADP + ITP (R00722, EC 2.7.4.6). Catalysed by nucleoside-diphosphate kinase: ndk.
- ITP => IMP. ITP + H2O <=> IMP + Diphosphate (R00720, EC 3.6.1.66). Catalysed by XTP/dITP diphosphohydrolase: rdgB-2.
- ADP-ribose => D-Ribose 5-phosphate. ADP-ribose + H2O <=> AMP + D-Ribose 5-phosphate (R01054, EC 3.6.1.13, 3.6.1.-). Catalysed by ADP-ribose diphosphatase: nudF (GlitD10_2839).
- alpha-D-Ribose 1-phosphate <=> D-Ribose 5-phosphate (R01057, EC 5.4.2.2). Catalysed by phosphoglucomutase: pgm (GlitD10_2475).
- XTP => Xanthosine 5'-phosphate. XTP + H2O <=> Xanthosine 5'-phosphate + Diphosphate (R02720, EC 3.6.1.66). Catalysed by XTP/dITP diphosphohydrolase: rdgB-2.
- dIDP <=> dITP. ATP + dIDP <=> ADP + dITP (R03530, EC 2.7.4.6). Catalysed by nucleoside-diphosphate kinase: ndk.
- dITP => 2'-Deoxyinosine 5'-phosphate. dITP + H2O <=> 2'-Deoxyinosine 5'-phosphate + Diphosphate (R03531, EC 3.6.1.66). Catalysed by XTP/dITP diphosphohydrolase: rdgB-2.
- 3'-AMP => Adenosine. 3'-AMP + H2O <=> Adenosine + Orthophosphate (R01562, EC 3.1.3.6). Catalysed by 5'/3'-nucleotidase: surE-1, surE-2.
- Guanosine 3'-phosphate => Guanosine. Guanosine 3'-phosphate + H2O <=> Guanosine + Orthophosphate (R02148, EC 3.1.3.6). Catalysed by 5'/3'-nucleotidase: surE-1, surE-2.
- Sulfate => Adenylyl sulfate. ATP + Sulfate <=> Diphosphate + Adenylyl sulfate (R00529, EC 2.7.7.4). Catalysed by sulfate adenylyltransferase: met3 (GlitD10_1945).

Modules complete in this genome:
- De novo purine biosynthesis, PRPP + glutamine => IMP (M00048)
- Adenine ribonucleotide biosynthesis, IMP => ADP,ATP (M00049)
- Guanine ribonucleotide biosynthesis, IMP => GDP,GTP (M00050)
- PRPP biosynthesis, ribose-5P => PRPP (M00005)
